Amino sugar and nucleotide sugar metabolism - Cariama cristata (Red-legged seriema)
KEGG pathway ccri00520
Organism: Cariama cristata (Red-legged seriema) (Eukaryotes > Animals > Birds > Cariamiformes)
Derived from the reference map by orthology, which does not show that the pathway is active here.
Class: Metabolism > Glycan biosynthesis and metabolism

## UDP-GlcNAc biosynthesis, eukaryotes, Fru-6P => UDP-GlcNAc (module M00892, complete in this genome)
1. D-Fructose 6-phosphate => D-Glucosamine 6-phosphate. L-Glutamine + D-Fructose 6-phosphate <=> L-Glutamate + D-Glucosamine 6-phosphate (R00768, EC 2.6.1.16). Catalysed by glutamine---fructose-6-phosphate transaminase (isomerizing): GFPT2 (104155505), GFPT1 (104163676).
2. D-Glucosamine 6-phosphate => N-Acetyl-D-glucosamine 6-phosphate. Acetyl-CoA + D-Glucosamine 6-phosphate <=> CoA + N-Acetyl-D-glucosamine 6-phosphate (R02058, EC 2.3.1.4). Catalysed by glucosamine-phosphate N-acetyltransferase: GNPNAT1 (104162958).
3. N-Acetyl-D-glucosamine 6-phosphate <=> N-Acetyl-alpha-D-glucosamine 1-phosphate (R08193, EC 5.4.2.3). Catalysed by phosphoacetylglucosamine mutase: PGM3 (104164527).
4. N-Acetyl-alpha-D-glucosamine 1-phosphate => UDP-N-acetyl-alpha-D-glucosamine. UTP + N-Acetyl-alpha-D-glucosamine 1-phosphate <=> Diphosphate + UDP-N-acetyl-alpha-D-glucosamine (R00416, EC 2.7.7.23). Catalysed by UDP-N-acetylglucosamine/UDP-N-acetylgalactosamine diphosphorylase: UAP1 (104162241), UAP1L1 (104160243).

## UDP-Glc biosynthesis, Glc => UDP-Glc (module M00549, complete in this genome)
1. alpha-D-Glucose => alpha-D-Glucose 6-phosphate. ATP + alpha-D-Glucose <=> ADP + alpha-D-Glucose 6-phosphate (R01786, EC 2.7.1.1, 2.7.1.2). Catalysed by hexokinase: HK1 (104169031), 104169489, HKDC1 (104158540), HK2 (104167699); glucokinase: GCK (104166344).
2. alpha-D-Glucose 6-phosphate <=> D-Glucose 1-phosphate. D-Glucose 1-phosphate <=> alpha-D-Glucose 6-phosphate (R00959, EC 5.4.2.2). Catalysed by phosphoglucomutase: PGM1 (104162604); phosphoglucomutase / phosphopentomutase: PGM2 (104154652).
3. D-Glucose 1-phosphate <=> UDP-glucose. UTP + D-Glucose 1-phosphate <=> Diphosphate + UDP-glucose (R00289, EC 2.7.7.9). Catalysed by UTP--glucose-1-phosphate uridylyltransferase: UGP2 (104166493).

## GDP-Man biosynthesis, Man => GDP-Man (module M01015, complete in this genome)
1. D-Mannose => D-Mannose 6-phosphate. ATP + D-Mannose <=> ADP + D-Mannose 6-phosphate (R01326, EC 2.7.1.1). Catalysed by hexokinase: HK1, 104169489, HKDC1, HK2.
2. D-Mannose 6-phosphate <=> D-Mannose 1-phosphate (R01818, EC 5.4.2.8). Catalysed by phosphomannomutase: PMM2 (104158673), PMM1 (104168027).
3. D-Mannose 1-phosphate <=> GDP-mannose. GTP + D-Mannose 1-phosphate <=> Diphosphate + GDP-mannose (R00885, EC 2.7.7.13). Catalysed by mannose-1-phosphate guanylyltransferase: GMPPA (104162595).

## UDP-Gal biosynthesis, Gal => UDP-Gal (module M00554, complete in this genome)
1. alpha-D-Galactose => alpha-D-Galactose 1-phosphate. ATP + alpha-D-Galactose <=> ADP + alpha-D-Galactose 1-phosphate (R01092, EC 2.7.1.6). Catalysed by galactokinase: GALK1 (104168367).
2. alpha-D-Galactose 1-phosphate <=> UDP-alpha-D-galactose. UDP-glucose + alpha-D-Galactose 1-phosphate <=> D-Glucose 1-phosphate + UDP-alpha-D-galactose (R00955, EC 2.7.7.12). Catalysed by UDPglucose--hexose-1-phosphate uridylyltransferase: GALT (104155801).

## UDP-Xyl/L-Ara biosynthesis, UDP-Glc => UDP-Xyl => UDP-L-Ala (module M00997, partly present)
1. UDP-glucose => UDP-glucuronate. UDP-glucose + H2O + 2 NAD+ <=> UDP-glucuronate + 2 NADH + 2 H+ (R00286, EC 1.1.1.22). Catalysed by UDPglucose 6-dehydrogenase: UGDH (104155254).
2. UDP-glucuronate => UDP-D-xylose. UDP-glucuronate <=> UDP-D-xylose + CO2 (R01384, EC 4.1.1.35). Catalysed by UDP-glucuronate decarboxylase: UXS1 (104160460).
3. UDP-D-xylose <=> UDP-L-arabinose. Reaction R01473. No gene is listed for this step.

## Further reactions
* N-Acetyl-alpha-D-galactosamine 1-phosphate <=> UDP-N-acetyl-D-galactosamine. UTP + N-Acetyl-alpha-D-galactosamine 1-phosphate <=> Diphosphate + UDP-N-acetyl-D-galactosamine (R10183, EC 2.7.7.83). Catalysed by UDP-N-acetylglucosamine/UDP-N-acetylgalactosamine diphosphorylase: UAP1, UAP1L1.
* D-Fructose 6-phosphate <=> D-Mannose 6-phosphate. D-Mannose 6-phosphate <=> D-Fructose 6-phosphate (R00772, EC 5.3.1.8). Catalysed by mannose-6-phosphate isomerase: MPI (104167425).
* UDP-glucose <=> UDP-alpha-D-galactose (R00291, EC 5.1.3.2). Catalysed by UDP-glucose 4-epimerase: GALE (104164256).
* L-Fucose 1-phosphate <=> GDP-L-fucose. GTP + L-Fucose 1-phosphate <=> Diphosphate + GDP-L-fucose (R01951, EC 2.7.7.30). Catalysed by fucose-1-phosphate guanylyltransferase: FPGT (104160010).
* D-Glucosamine 6-phosphate => D-Fructose 6-phosphate. D-Glucosamine 6-phosphate + H2O <=> D-Fructose 6-phosphate + Ammonia (R00765, EC 3.5.99.6). Catalysed by glucosamine-6-phosphate deaminase: 104169449, GNPDA2 (104159293).
* Chitin => N-Acetyl-D-glucosamine. Chitin + H2O <=> N-Acetyl-D-glucosamine + Chitin (R01206, EC 3.2.1.14). Catalysed by chitinase: CHIA (104165591).
* N-Acetyl-D-mannosamine => N-Acetyl-D-mannosamine 6-phosphate. ATP + N-Acetyl-D-mannosamine <=> ADP + N-Acetyl-D-mannosamine 6-phosphate (R02705, EC 2.7.1.60). Catalysed by bifunctional UDP-N-acetylglucosamine 2-epimerase / N-acetylmannosamine kinase: GNE (104158365).
* N-Acetyl-D-glucosamine 6-phosphate => D-Glucosamine 6-phosphate. N-Acetyl-D-glucosamine 6-phosphate + H2O <=> D-Glucosamine 6-phosphate + Acetate (R02059, EC 3.5.1.25). Catalysed by N-acetylglucosamine-6-phosphate deacetylase: AMDHD2 (104167860).
* D-Glucosamine => D-Glucosamine 6-phosphate. ATP + D-Glucosamine <=> ADP + D-Glucosamine 6-phosphate (R01961, EC 2.7.1.1). Catalysed by hexokinase: HK1, 104169489, HKDC1, HK2.
* Chitin => Chitobiose. Chitin + H2O <=> Chitobiose + Chitin (R02334, EC 3.2.1.14). Catalysed by chitinase: CHIA.
* Chitobiose => N-Acetyl-D-glucosamine. Chitobiose + H2O <=> 2 N-Acetyl-D-glucosamine (R00022, EC 3.2.1.52). Catalysed by hexosaminidase: HEXA (104167081), HEXB (104163943).
* alpha-D-Glucose 6-phosphate <=> beta-D-Fructose 6-phosphate (R02740, EC 5.3.1.9). Catalysed by glucose-6-phosphate isomerase: GPI (104155105).
* alpha-D-Glucose 6-phosphate <=> D-Fructose 6-phosphate (R13199, EC 5.3.1.9). Catalysed by glucose-6-phosphate isomerase: GPI.
* GDP-L-fucose <=> GDP-4-dehydro-6-deoxy-D-mannose. GDP-L-fucose + NADP+ <=> GDP-4-dehydro-6-deoxy-D-mannose + NADPH + H+ (R05692, EC 1.1.1.271). Catalysed by GDP-L-fucose synthase: GFUS (104165978).
* D-Fructose => D-Fructose 6-phosphate. ATP + D-Fructose <=> ADP + D-Fructose 6-phosphate (R00760, EC 2.7.1.1). Catalysed by hexokinase: HK1, 104169489, HKDC1, HK2.
* N-Acetyl-D-galactosamine => N-Acetyl-alpha-D-galactosamine 1-phosphate. N-Acetyl-D-galactosamine + ATP <=> N-Acetyl-alpha-D-galactosamine 1-phosphate + ADP (R08967, EC 2.7.1.157). Catalysed by N-acetylgalactosamine kinase: GALK2 (104161319).

## Other genes on the map
* NANS (104155775): sialic acid synthase [K05304; EC 2.5.1.56, 2.5.1.57, 2.5.1.132]
* NANP (104162041): LOW QUALITY PROTEIN: N-acylneuraminate-9-phosphatase [K01097; EC 3.1.3.29]
* NPL (104169222): LOW QUALITY PROTEIN: N-acetylneuraminate lyase [K01639; EC 4.1.3.3]
* CMAS (104165180): N-acylneuraminate cytidylyltransferase [K21749; EC 2.7.7.43, 2.7.7.92]
* CYB5R5 (104166310): NADH-cytochrome b5 reductase-like [K00326; EC 1.6.2.2]
* 104167158: NADH-cytochrome b5 reductase 3-like [K00326; EC 1.6.2.2]
* 104167218: cytochrome b5 reductase 4 [K00326; EC 1.6.2.2]
* 104164066: NADH-cytochrome b5 reductase 2 [K00326; EC 1.6.2.2]

## Modules complete in this genome
* UDP-Glc biosynthesis, Glc => UDP-Glc (M00549)
* UDP-Gal biosynthesis, Gal => UDP-Gal (M00554)
* UDP-GlcNAc biosynthesis, eukaryotes, Fru-6P => UDP-GlcNAc (M00892)
* GDP-Man biosynthesis, Man => GDP-Man (M01015)
* GDP-Man biosynthesis, Fru-6P => GDP-Man (M01000)
